Malonyl-CoA biosynthesis in Roseovarius litorisediminis

Class: Lipid metabolism. Proteins placed by automatic annotation (unreviewed entries).

Sub-pathway: malonyl-CoA from acetyl-CoA
Step 1 of 1: biotin carboxylase (EC 6.3.4.14). Genes: accC (PEL8287_00569, A0A1Y5RC53)
  N(6)-biotinyl-L-lysyl-[protein] + hydrogencarbonate + ATP = N(6)-carboxybiotinyl-L-lysyl-[protein] + ADP + phosphate + H(+) [RHEA:13501]
Step 1 of 1: acetyl-CoA carboxytransferase (EC 2.1.3.15). Genes: accD (PEL8287_01292, A0A1Y5S035), accA (PEL8287_03004, A0A1Y5T528)
  N(6)-carboxybiotinyl-L-lysyl-[protein] + acetyl-CoA = N(6)-biotinyl-L-lysyl-[protein] + malonyl-CoA [RHEA:54728]
